Acarbose and validamycin biosynthesis - Chitinibacter fontanus
KEGG pathway cfon00525
Organism: Chitinibacter fontanus (Prokaryotes > Bacteria > Betaproteobacteria > Chitinibacter)
The steps and any description are KEGG's general ones. This genome's genes are matched to them by orthology.
Only part of this genome's gene assignments is listed here.
Class: Metabolism > Biosynthesis of other secondary metabolites

## Reactions
  D-Glucose 1-phosphate => dTDP-glucose. dTTP + D-Glucose 1-phosphate <=> Diphosphate + dTDP-glucose (R02328, EC 2.7.7.24). Catalysed by glucose-1-phosphate thymidylyltransferase: rfbA (HZU75_02585).
  dTDP-glucose => dTDP-4-oxo-6-deoxy-D-glucose. dTDP-glucose <=> dTDP-4-oxo-6-deoxy-D-glucose + H2O (R06513, EC 4.2.1.46). Catalysed by dTDP-glucose 4,6-dehydratase: rfbB (HZU75_02595).
